Organism: Phyllostachys edulis
Source: MapMan bin assignment (PLAZA 5.0)

Genes assigned to this bin (2):
- PH02Gene10369
- PH02Gene26244

MapMan bin: Protein homeostasis > ubiquitin-proteasome system > membrane-associated protein degradation > lipid droplet-associated protein degradation (LDAD) > substrate-to-CDC48 bridging factor (PUX10)
Identifier: 19.2.4.4.1
Parent bin: Protein homeostasis > ubiquitin-proteasome system > membrane-associated protein degradation > lipid droplet-associated protein degradation (LDAD)
